One subsystem of Gut microbiome atlas model msp_0631, a genome-scale metabolic model of unclassified Clostridiales 5 (metagenomic species pangenome msp_0631): 3 reactions.
The model file names no subsystems; reactions are grouped by the subsystem or pathway that their identifiers have in BiGG, VMH, KEGG or MetaCyc, so a group may be only a fragment of its pathway.

1. rxn07679, EC 4.2.1.17, 4.2.1.74
   H2O + trans-2-Enoyl-OPC8-CoA → 3-Hydroxy-OPC8-CoA  (cytosol)

2. rxn07683, EC 4.2.1.17, 4.2.1.74
   H2O + trans-2-Enoyl-OPC6-CoA → 3-Hydroxy-OPC6-CoA  (cytosol)

3. rxn07687, EC 4.2.1.17, 4.2.1.74
   H2O + trans-2-Enoyl-OPC4-CoA → 3-Hydroxy-OPC4-CoA  (cytosol)

Subsystem: alpha-Linolenic acid metabolism